# Purine metabolism - Bradyrhizobium canariense
KEGG pathway bcan00230
Organism: Bradyrhizobium canariense (Prokaryotes > Bacteria > Alphaproteobacteria > Bradyrhizobium)
Derived from the reference map by orthology, which does not show that the pathway is active here.
Class: Metabolism > Nucleotide metabolism

[De novo purine biosynthesis, PRPP + glutamine => IMP (module M00048, complete in this genome)]
1) 5-Phospho-alpha-D-ribose 1-diphosphate + L-Glutamine => 5-Phosphoribosylamine. 5-Phosphoribosylamine + Diphosphate + L-Glutamate <=> L-Glutamine + 5-Phospho-alpha-D-ribose 1-diphosphate + H2O (R01072, EC 2.4.2.14). Catalysed by amidophosphoribosyltransferase: purF (BcanWSM471_17595).
2) 5-Phosphoribosylamine => 5'-Phosphoribosylglycinamide. ATP + 5-Phosphoribosylamine + Glycine <=> ADP + Orthophosphate + 5'-Phosphoribosylglycinamide (R04144, EC 6.3.4.13). Catalysed by phosphoribosylamine---glycine ligase: purD (BcanWSM471_32955).
3) 5'-Phosphoribosylglycinamide => 5'-Phosphoribosyl-N-formylglycinamide. 10-Formyltetrahydrofolate + 5'-Phosphoribosylglycinamide <=> Tetrahydrofolate + 5'-Phosphoribosyl-N-formylglycinamide (R04325, EC 2.1.2.2). Catalysed by phosphoribosylglycinamide formyltransferase 1: purN (BcanWSM471_17940).
4) 5'-Phosphoribosyl-N-formylglycinamide => 2-(Formamido)-N1-(5'-phosphoribosyl)acetamidine. ATP + 5'-Phosphoribosyl-N-formylglycinamide + L-Glutamine + H2O <=> ADP + Orthophosphate + 2-(Formamido)-N1-(5'-phosphoribosyl)acetamidine + L-Glutamate (R04463, EC 6.3.5.3). Catalysed by phosphoribosylformylglycinamidine synthase subunit PurS: purS (BcanWSM471_25415); phosphoribosylformylglycinamidine synthase subunit PurQ / glutaminase: purQ (BcanWSM471_25405); phosphoribosylformylglycinamidine synthase subunit PurL: purL (BcanWSM471_25385).
5) 2-(Formamido)-N1-(5'-phosphoribosyl)acetamidine => Aminoimidazole ribotide. ATP + 2-(Formamido)-N1-(5'-phosphoribosyl)acetamidine <=> ADP + Orthophosphate + Aminoimidazole ribotide (R04208, EC 6.3.3.1). Catalysed by phosphoribosylformylglycinamidine cyclo-ligase: purM (BcanWSM471_17935).
6) Aminoimidazole ribotide => 5-Carboxyamino-1-(5-phospho-D-ribosyl)imidazole. ATP + Aminoimidazole ribotide + HCO3- <=> ADP + Orthophosphate + 5-Carboxyamino-1-(5-phospho-D-ribosyl)imidazole (R07404, EC 6.3.4.18). Catalysed by 5-(carboxyamino)imidazole ribonucleotide synthase: BcanWSM471_31035.
7) 5-Carboxyamino-1-(5-phospho-D-ribosyl)imidazole <=> 1-(5-Phospho-D-ribosyl)-5-amino-4-imidazolecarboxylate (R07405, EC 5.4.99.18). Catalysed by 5-(carboxyamino)imidazole ribonucleotide mutase: purE (BcanWSM471_31030).
8) 1-(5-Phospho-D-ribosyl)-5-amino-4-imidazolecarboxylate <=> 1-(5'-Phosphoribosyl)-5-amino-4-(N-succinocarboxamide)-imidazole. ATP + 1-(5-Phospho-D-ribosyl)-5-amino-4-imidazolecarboxylate + L-Aspartate <=> ADP + Orthophosphate + 1-(5'-Phosphoribosyl)-5-amino-4-(N-succinocarboxamide)-imidazole (R04591, EC 6.3.2.6). Catalysed by phosphoribosylaminoimidazole-succinocarboxamide synthase: BcanWSM471_00315, BcanWSM471_25420.
9) 1-(5'-Phosphoribosyl)-5-amino-4-(N-succinocarboxamide)-imidazole <=> 1-(5'-Phosphoribosyl)-5-amino-4-imidazolecarboxamide. 1-(5'-Phosphoribosyl)-5-amino-4-(N-succinocarboxamide)-imidazole <=> Fumarate + 1-(5'-Phosphoribosyl)-5-amino-4-imidazolecarboxamide (R04559, EC 4.3.2.2). Catalysed by adenylosuccinate lyase: purB (BcanWSM471_25260).
10) 1-(5'-Phosphoribosyl)-5-amino-4-imidazolecarboxamide => 1-(5'-Phosphoribosyl)-5-formamido-4-imidazolecarboxamide. 10-Formyltetrahydrofolate + 1-(5'-Phosphoribosyl)-5-amino-4-imidazolecarboxamide <=> Tetrahydrofolate + 1-(5'-Phosphoribosyl)-5-formamido-4-imidazolecarboxamide (R04560, EC 2.1.2.3). Catalysed by phosphoribosylaminoimidazolecarboxamide formyltransferase / IMP cyclohydrolase: purH (BcanWSM471_01445).
11) 1-(5'-Phosphoribosyl)-5-formamido-4-imidazolecarboxamide <=> IMP. IMP + H2O <=> 1-(5'-Phosphoribosyl)-5-formamido-4-imidazolecarboxamide (R01127, EC 3.5.4.10). Catalysed by phosphoribosylaminoimidazolecarboxamide formyltransferase / IMP cyclohydrolase: purH.

[Adenine ribonucleotide degradation, AMP => Urate (module M00958, complete in this genome)]
1) AMP => IMP. Reaction R00181. No gene is listed for this step.
2) IMP => Inosine. IMP + H2O <=> Inosine + Orthophosphate (R01126, EC 3.1.3.5). Catalysed by 5'-nucleotidase: BcanWSM471_12450; 5'/3'-nucleotidase: surE (BcanWSM471_21235).
3) From the substrate of step 1: AMP => Adenosine. AMP + H2O <=> Adenosine + Orthophosphate (R00183, EC 3.1.3.5). Catalysed by 5'-nucleotidase: BcanWSM471_12450; 5'/3'-nucleotidase: surE.
4) Adenosine => Inosine. Adenosine + H2O <=> Inosine + Ammonia (R01560, EC 3.5.4.4). Catalysed by purine-nucleoside/S-methyl-5'-thioadenosine phosphorylase / adenosine deaminase: pgeF (BcanWSM471_32720).
5) Inosine <=> Hypoxanthine. Inosine + Orthophosphate <=> Hypoxanthine + alpha-D-Ribose 1-phosphate (R01863, EC 2.4.2.1). Catalysed by purine-nucleoside/S-methyl-5'-thioadenosine phosphorylase / adenosine deaminase: pgeF.
6) Hypoxanthine => Xanthine. Hypoxanthine + NAD+ + H2O <=> Xanthine + NADH + H+ (R01768, EC 1.17.1.4). Catalysed by xanthine dehydrogenase YagR molybdenum-binding subunit: BcanWSM471_09270, BcanWSM471_11085, BcanWSM471_15200; xanthine dehydrogenase YagS FAD-binding subunit: BcanWSM471_09265, BcanWSM471_11080, BcanWSM471_15205; xanthine dehydrogenase YagT iron-sulfur-binding subunit: BcanWSM471_09260, BcanWSM471_11075, BcanWSM471_15210.
7) Xanthine => Urate. Xanthine + NAD+ + H2O <=> Urate + NADH + H+ (R02103, EC 1.17.1.4). Catalysed by xanthine dehydrogenase YagR molybdenum-binding subunit: BcanWSM471_09270, BcanWSM471_11085, BcanWSM471_15200; xanthine dehydrogenase YagS FAD-binding subunit: BcanWSM471_09265, BcanWSM471_11080, BcanWSM471_15205; xanthine dehydrogenase YagT iron-sulfur-binding subunit: BcanWSM471_09260, BcanWSM471_11075, BcanWSM471_15210.

[Guanine ribonucleotide biosynthesis, IMP => GDP,GTP (module M00050, complete in this genome)]
1) IMP => Xanthosine 5'-phosphate. IMP + NAD+ + H2O <=> Xanthosine 5'-phosphate + NADH + H+ (R01130, EC 1.1.1.205). Catalysed by IMP dehydrogenase: guaB (BcanWSM471_17235).
2) Xanthosine 5'-phosphate => GMP. ATP + Xanthosine 5'-phosphate + Ammonia <=> AMP + Diphosphate + GMP (R01230, EC 6.3.5.2). Catalysed by GMP synthase (glutamine-hydrolysing): BcanWSM471_01580, guaA (BcanWSM471_17285). Alternatively: ATP + Xanthosine 5'-phosphate + L-Glutamine + H2O <=> AMP + Diphosphate + GMP + L-Glutamate (R01231, EC 6.3.5.2). Catalysed by GMP synthase (glutamine-hydrolysing): BcanWSM471_01580, guaA.
3) GMP <=> GDP. ATP + GMP <=> ADP + GDP (R00332, EC 2.7.4.8). Catalysed by guanylate kinase: gmk (BcanWSM471_17735).
4) GDP <=> GTP. ATP + GDP <=> ADP + GTP (R00330, EC 2.7.4.6). Catalysed by nucleoside-diphosphate kinase: ndk (BcanWSM471_17865).

[Adenine ribonucleotide biosynthesis, IMP => ADP,ATP (module M00049, complete in this genome)]
1) IMP => N6-(1,2-Dicarboxyethyl)-AMP. GTP + IMP + L-Aspartate <=> GDP + Orthophosphate + N6-(1,2-Dicarboxyethyl)-AMP (R01135, EC 6.3.4.4). Catalysed by adenylosuccinate synthase: BcanWSM471_30755.
2) N6-(1,2-Dicarboxyethyl)-AMP => AMP. N6-(1,2-Dicarboxyethyl)-AMP <=> Fumarate + AMP (R01083, EC 4.3.2.2). Catalysed by adenylosuccinate lyase: purB.
3) AMP <=> ADP. ATP + AMP <=> 2 ADP (R00127, EC 2.7.4.3). Catalysed by adenylate kinase: BcanWSM471_23805.
4) ADP <=> ATP. ATP + NDP <=> ADP + Nucleoside triphosphate (R00331, EC 2.7.4.6). Catalysed by nucleoside-diphosphate kinase: ndk.

[Purine degradation, xanthine => urea (module M00546, partly present)]
1) Xanthine => Urate. Reaction R02103 (BcanWSM471_09270, BcanWSM471_11085, BcanWSM471_15200, BcanWSM471_09265, BcanWSM471_11080, BcanWSM471_15205, BcanWSM471_09260, BcanWSM471_11075, BcanWSM471_15210), as in step 7 of module M00958.
2) Urate => 5-Hydroxyisourate. Urate + NADH + H+ + Oxygen <=> 5-Hydroxyisourate + NAD+ + H2O (R09514, EC 1.14.13.113). Catalysed by FAD-dependent urate hydroxylase: BcanWSM471_15670.
3) 5-Hydroxyisourate => 5-Hydroxy-2-oxo-4-ureido-2,5-dihydro-1H-imidazole-5-carboxylate. 5-Hydroxyisourate + H2O <=> 5-Hydroxy-2-oxo-4-ureido-2,5-dihydro-1H-imidazole-5-carboxylate (R06601, EC 3.5.2.17). Catalysed by 5-hydroxyisourate hydrolase: BcanWSM471_15985.
4) 5-Hydroxy-2-oxo-4-ureido-2,5-dihydro-1H-imidazole-5-carboxylate => (S)-Allantoin. 5-Hydroxy-2-oxo-4-ureido-2,5-dihydro-1H-imidazole-5-carboxylate <=> (S)-Allantoin + CO2 (R06604, EC 4.1.1.97). Catalysed by 2-oxo-4-hydroxy-4-carboxy-5-ureidoimidazoline decarboxylase: uraD (BcanWSM471_27305).
5) (S)-Allantoin <=> Allantoate. (S)-Allantoin + H2O <=> Allantoate (R02425, EC 3.5.2.5). Catalysed by allantoinase: puuE (BcanWSM471_27310).
6) Allantoate <=> Urea. Reaction R02422. No gene is listed for this step.

[Deoxyribonucleotide biosynthesis, ADP/GDP/CDP/UDP => dATP/dGTP/dCTP/dUTP (module M00053, partly present)]
1) ADP => dADP. dADP + Thioredoxin disulfide + H2O <=> Thioredoxin + ADP (R02017, EC 1.17.4.1). Catalysed by ribonucleoside-diphosphate reductase alpha chain: BcanWSM471_18705.
2) dADP <=> dATP. ATP + dADP <=> ADP + dATP (R01137, EC 2.7.4.6). Catalysed by nucleoside-diphosphate kinase: ndk.
3) New starting compound: GDP => dGDP. dGDP + Thioredoxin disulfide + H2O <=> GDP + Thioredoxin (R02019, EC 1.17.4.1). Catalysed by ribonucleoside-diphosphate reductase alpha chain: BcanWSM471_18705.
4) dGDP <=> dGTP. ATP + dGDP <=> ADP + dGTP (R01857, EC 2.7.4.6). Catalysed by nucleoside-diphosphate kinase: ndk.
5) New starting compound: CDP => dCDP. dCDP + Thioredoxin disulfide + H2O <=> Thioredoxin + CDP (R02024, EC 1.17.4.1). Catalysed by ribonucleoside-diphosphate reductase alpha chain: BcanWSM471_18705.
6) dCDP => dCTP. ATP + dCDP <=> ADP + dCTP (R02326, EC 2.7.4.6). Catalysed by nucleoside-diphosphate kinase: ndk.
7) New starting compound: UDP => dUDP. dUDP + Thioredoxin disulfide + H2O <=> Thioredoxin + UDP (R02018, EC 1.17.4.1). Catalysed by ribonucleoside-diphosphate reductase alpha chain: BcanWSM471_18705.
8) dUDP => dUTP. ATP + dUDP <=> ADP + dUTP (R02331, EC 2.7.4.6). Catalysed by nucleoside-diphosphate kinase: ndk.

[Guanine ribonucleotide degradation, GMP => Urate (module M00959, partly present)]
1) GMP => Guanosine. GMP + H2O <=> Guanosine + Orthophosphate (R01227, EC 3.1.3.5). Catalysed by 5'-nucleotidase: BcanWSM471_12450; 5'/3'-nucleotidase: surE.
2) Guanosine <=> Guanine. Guanosine + Orthophosphate <=> Guanine + alpha-D-Ribose 1-phosphate (R02147, EC 2.4.2.1). Catalysed by purine-nucleoside/S-methyl-5'-thioadenosine phosphorylase / adenosine deaminase: pgeF.
3) Guanine => Xanthine. Reaction R01676. No gene is listed for this step.
4) Xanthine => Urate. Reaction R02103 (BcanWSM471_09270, BcanWSM471_11085, BcanWSM471_15200, BcanWSM471_09265, BcanWSM471_11080, BcanWSM471_15205, BcanWSM471_09260, BcanWSM471_11075, BcanWSM471_15210), as in step 7 of module M00958.

[Further reactions]
D-Ribose 5-phosphate => 5-Phospho-alpha-D-ribose 1-diphosphate. ATP + D-Ribose 5-phosphate <=> AMP + 5-Phospho-alpha-D-ribose 1-diphosphate (R01049, EC 2.7.6.1). Catalysed by ribose-phosphate pyrophosphokinase: BcanWSM471_14845, BcanWSM471_32730.
1-(5'-Phosphoribosyl)-5-amino-4-imidazolecarboxamide <=> 5-Amino-4-imidazolecarboxyamide. 1-(5'-Phosphoribosyl)-5-amino-4-imidazolecarboxamide + Diphosphate <=> 5-Amino-4-imidazolecarboxyamide + 5-Phospho-alpha-D-ribose 1-diphosphate (R04378, EC 2.4.2.7). Catalysed by adenine phosphoribosyltransferase: BcanWSM471_11535.
AMP => Adenine. AMP + H2O <=> Adenine + D-Ribose 5-phosphate (R00182, EC 3.2.2.4). Catalysed by AMP nucleosidase: BcanWSM471_05400.
Adenine => Hypoxanthine. Adenine + H2O <=> Hypoxanthine + Ammonia (R01244, EC 3.5.4.2). Catalysed by adenine deaminase: BcanWSM471_15140.
dAMP <=> dADP. ATP + dAMP <=> ADP + dADP (R01547, EC 2.7.4.3). Catalysed by adenylate kinase: BcanWSM471_23805.
dAMP <=> Deoxyadenosine. dAMP + H2O <=> Deoxyadenosine + Orthophosphate (R02088, EC 3.1.3.5, 3.1.3.89). Catalysed by 5'-nucleotidase: BcanWSM471_12450; 5'/3'-nucleotidase: surE; 5'-nucleotidase: BcanWSM471_11860.
AMP <=> Adenine. AMP + Diphosphate <=> Adenine + 5-Phospho-alpha-D-ribose 1-diphosphate (R00190, EC 2.4.2.7). Catalysed by adenine phosphoribosyltransferase: BcanWSM471_11535.
Adenosine <=> Adenine. Adenosine + Orthophosphate <=> Adenine + alpha-D-Ribose 1-phosphate (R01561, EC 2.4.2.1). Catalysed by purine-nucleoside/S-methyl-5'-thioadenosine phosphorylase / adenosine deaminase: pgeF.
Xanthine => Xanthosine 5'-phosphate. Xanthosine 5'-phosphate + Diphosphate <=> Xanthine + 5-Phospho-alpha-D-ribose 1-diphosphate (R02142, EC 2.4.2.22). Catalysed by xanthine phosphoribosyltransferase: gpt (BcanWSM471_24820).
Xanthosine 5'-phosphate => Xanthosine. Xanthosine 5'-phosphate + H2O <=> Xanthosine + Orthophosphate (R02719, EC 3.1.3.5). Catalysed by 5'-nucleotidase: BcanWSM471_12450; 5'/3'-nucleotidase: surE.
(S)-Allantoin <=> (R)(-)-Allantoin (R03925, EC 5.1.99.3). Catalysed by allantoin racemase: BcanWSM471_16015, BcanWSM471_24640.
Allantoate => (S)-Ureidoglycine. Allantoate + H2O <=> (S)-Ureidoglycine + Ammonia + CO2 (R02423, EC 3.5.3.9). Catalysed by allantoate deiminase: BcanWSM471_27230.
Urea => HCO3- + Ammonia. Urea + 2 H2O <=> HCO3- + 2 Ammonia (R13420, EC 3.5.1.5). Catalysed by urease subunit alpha: ureC (BcanWSM471_06090); urease subunit beta: BcanWSM471_06080; urease subunit gamma: BcanWSM471_06075.
ATP => AMP. ATP + H2O <=> AMP + Diphosphate (R00087, EC 3.6.1.9). Catalysed by nucleoside triphosphate diphosphatase: mazG (BcanWSM471_20220).
ATP => 3',5'-Cyclic AMP. ATP <=> 3',5'-Cyclic AMP + Diphosphate (R00089, EC 4.6.1.1). Catalysed by adenylate cyclase: BcanWSM471_05340, BcanWSM471_09470, BcanWSM471_09480, BcanWSM471_09825, BcanWSM471_12350, BcanWSM471_22475, BcanWSM471_25015, BcanWSM471_31850, BcanWSM471_33205, BcanWSM471_33520.
3',5'-Cyclic AMP => AMP. 3',5'-Cyclic AMP + H2O <=> AMP (R00191, EC 3.1.4.53). Catalysed by 3',5'-cyclic-AMP phosphodiesterase: BcanWSM471_18005.
Guanine => GMP. GMP + Diphosphate <=> Guanine + 5-Phospho-alpha-D-ribose 1-diphosphate (R01229, EC 2.4.2.22). Catalysed by xanthine phosphoribosyltransferase: gpt.
dGTP => dGMP. dGTP + H2O <=> dGMP + Diphosphate (R01855, EC 3.6.1.-). Catalysed by XTP/dITP diphosphohydrolase: rdgB (BcanWSM471_01005).
dGMP <=> Deoxyguanosine. dGMP + H2O <=> Deoxyguanosine + Orthophosphate (R01968, EC 3.1.3.5, 3.1.3.89). Catalysed by 5'-nucleotidase: BcanWSM471_12450; 5'/3'-nucleotidase: surE; 5'-nucleotidase: BcanWSM471_11860.
dGMP <=> dGDP. ATP + dGMP <=> ADP + dGDP (R02090, EC 2.7.4.8). Catalysed by guanylate kinase: gmk.
N6-Succino-2-amino-2'-deoxyadenylate => dZMP. N6-Succino-2-amino-2'-deoxyadenylate <=> dZMP + Fumarate (R12851, EC 4.3.2.2). Catalysed by adenylosuccinate lyase: purB.
dZMP => dZDP. dZMP + ATP <=> dZDP + ADP (R12852, EC 2.7.4.8). Catalysed by guanylate kinase: gmk.
dZDP => dZTP. dZDP + ATP <=> dZTP + ADP (R12853, EC 2.7.4.6). Catalysed by nucleoside-diphosphate kinase: ndk.
dGTP => Deoxyguanosine. dGTP + H2O <=> Deoxyguanosine + Triphosphate (R01856, EC 3.1.5.1). Catalysed by dGTPase: BcanWSM471_21290.
GTP => GMP. GTP + H2O <=> GMP + Diphosphate (R00426, EC 3.6.1.9). Catalysed by nucleoside triphosphate diphosphatase: mazG.
GTP => Guanosine 3'-diphosphate 5'-triphosphate. ATP + GTP <=> AMP + Guanosine 3'-diphosphate 5'-triphosphate (R00429, EC 2.7.6.5). Catalysed by GTP diphosphokinase / guanosine-3',5'-bis(diphosphate) 3'-diphosphatase: BcanWSM471_22575.
Guanosine 3'-diphosphate 5'-triphosphate <=> Guanosine 3',5'-bis(diphosphate). Guanosine 3'-diphosphate 5'-triphosphate + H2O <=> Guanosine 3',5'-bis(diphosphate) + Orthophosphate (R03409, EC 3.6.1.11, 3.6.1.40). Catalysed by exopolyphosphatase / guanosine-5'-triphosphate,3'-diphosphate pyrophosphatase: BcanWSM471_17210, ppx (BcanWSM471_17915).
Guanosine 3',5'-bis(diphosphate) <=> GDP. Guanosine 3',5'-bis(diphosphate) + H2O <=> GDP + Diphosphate (R00336, EC 3.1.7.2). Catalysed by GTP diphosphokinase / guanosine-3',5'-bis(diphosphate) 3'-diphosphatase: BcanWSM471_22575.
GTP => 3',5'-Cyclic GMP. GTP <=> 3',5'-Cyclic GMP + Diphosphate (R00434, EC 4.6.1.1). Catalysed by adenylate cyclase: BcanWSM471_05340, BcanWSM471_09470, BcanWSM471_09480, BcanWSM471_09825, BcanWSM471_12350, BcanWSM471_22475, BcanWSM471_25015, BcanWSM471_31850, BcanWSM471_33205, BcanWSM471_33520.
IDP <=> ITP. ATP + IDP <=> ADP + ITP (R00722, EC 2.7.4.6). Catalysed by nucleoside-diphosphate kinase: ndk.
ITP => IMP. ITP + H2O <=> IMP + Diphosphate (R00720, EC 3.6.1.66). Catalysed by XTP/dITP diphosphohydrolase: rdgB; nucleoside triphosphate diphosphatase: mazG.
alpha-D-Ribose 1-phosphate <=> D-Ribose 5-phosphate (R01057, EC 5.4.2.2, 5.4.2.7). Catalysed by phosphoglucomutase: pgm (BcanWSM471_10985); phosphopentomutase: BcanWSM471_27860; phosphomannomutase / phosphoglucomutase: BcanWSM471_03415.
XTP => Xanthosine 5'-phosphate. XTP + H2O <=> Xanthosine 5'-phosphate + Diphosphate (R02720, EC 3.6.1.66). Catalysed by XTP/dITP diphosphohydrolase: rdgB.
dIDP <=> dITP. ATP + dIDP <=> ADP + dITP (R03530, EC 2.7.4.6). Catalysed by nucleoside-diphosphate kinase: ndk.
dITP => 2'-Deoxyinosine 5'-phosphate. dITP + H2O <=> 2'-Deoxyinosine 5'-phosphate + Diphosphate (R03531, EC 3.6.1.66). Catalysed by XTP/dITP diphosphohydrolase: rdgB.
2',3'-Cyclic AMP => 3'-AMP. 2',3'-Cyclic AMP + H2O <=> 3'-AMP (R03537, EC 3.1.4.16). Catalysed by 2',3'-cyclic-nucleotide 2'-phosphodiesterase: BcanWSM471_06455.
3'-AMP => Adenosine. 3'-AMP + H2O <=> Adenosine + Orthophosphate (R01562, EC 3.1.3.6). Catalysed by 5'/3'-nucleotidase: surE.
2',3'-Cyclic GMP => Guanosine 3'-phosphate. 2',3'-Cyclic GMP + H2O <=> Guanosine 3'-phosphate (R05135, EC 3.1.4.16). Catalysed by 2',3'-cyclic-nucleotide 2'-phosphodiesterase: BcanWSM471_06455.
Guanosine 3'-phosphate => Guanosine. Guanosine 3'-phosphate + H2O <=> Guanosine + Orthophosphate (R02148, EC 3.1.3.6). Catalysed by 5'/3'-nucleotidase: surE.
Sulfate => Adenylyl sulfate. ATP + Sulfate <=> Diphosphate + Adenylyl sulfate (R00529, EC 2.7.7.4). Catalysed by bifunctional enzyme CysN/CysC: cysC (BcanWSM471_06170), cysN (BcanWSM471_26655); sulfate adenylyltransferase subunit 2: BcanWSM471_06175, cysD (BcanWSM471_26650).
Adenylyl sulfate => 3'-Phosphoadenylyl sulfate. ATP + Adenylyl sulfate <=> ADP + 3'-Phosphoadenylyl sulfate (R00509, EC 2.7.1.25). Catalysed by bifunctional enzyme CysN/CysC: cysC, cysN.

[Other genes on the map]
BcanWSM471_01490: adenylate/guanylate cyclase domain-containing protein
BcanWSM471_24975: adenylate/guanylate cyclase domain-containing protein

[Modules complete in this genome]
De novo purine biosynthesis, PRPP + glutamine => IMP (M00048)
Adenine ribonucleotide biosynthesis, IMP => ADP,ATP (M00049)
Guanine ribonucleotide biosynthesis, IMP => GDP,GTP (M00050)
PRPP biosynthesis, ribose-5P => PRPP (M00005)
Adenine ribonucleotide degradation, AMP => Urate (M00958)
